Glycolate biosynthesis in Mesocricetibacter intestinalis

Class: Organic acid metabolism. Proteins placed by automatic annotation (unreviewed entries).

Sub-pathway: glycolate from 2-phosphoglycolate
Step 1 of 1: phosphoglycolate phosphatase (EC 3.1.3.18). Genes: EDC45_1291 (A0A4R6V8F7)
  2-phosphoglycolate + H2O = glycolate + phosphate [RHEA:14369]
